Lysine biosynthesis in Thermobacillus composti KWC4

Genome GCF_000227705.2 (Bacilli); 8 of 12 orthologous groups present.

- MetL1, Aspartate kinase (COG0527; EC 2.7.2.4): THECO_RS09690 (WP_015254858.1, 417 aa), THECO_RS09950 (WP_015254911.1, 418 aa)
  L-aspartate + ATP = 4-phospho-L-aspartate + ADP
- Asd, Aspartate-semialdehyde dehydrogenase (COG0136; EC 1.2.1.11): THECO_RS00515 (WP_015253123.1, 361 aa), THECO_RS09955 (WP_015254912.1, 346 aa)
  L-aspartate 4-semialdehyde + phosphate + NADP(+) = 4-phospho-L-aspartate + NADPH + H(+)
- DapA, 4-hydroxy-tetrahydrodipicolinate synthase (COG0329; EC 4.3.3.7): THECO_RS05995 (WP_015254158.1, 357 aa), THECO_RS09945 (WP_015254910.1, 294 aa), THECO_RS17665 (WP_015256378.1, 302 aa)
  L-aspartate 4-semialdehyde + pyruvate = (2S,4S)-4-hydroxy-2,3,4,5-tetrahydrodipicolinate + H2O + H(+)
- DapB, 4-hydroxy-tetrahydrodipicolinate reductase (COG0289; EC 1.17.1.8): THECO_RS08920 (WP_015254705.1, 274 aa)
  (1) (S)-2,3,4,5-tetrahydrodipicolinate + NAD(+) + H2O = (2S,4S)-4-hydroxy-2,3,4,5-tetrahydrodipicolinate + NADH + H(+). (2) (S)-2,3,4,5-tetrahydrodipicolinate + NADP(+) + H2O = (2S,4S)-4-hydroxy-2,3,4,5-tetrahydrodipicolinate + NADPH + H(+)
- AbgB, N-acetyldiaminopimelate deacetylase (COG1473; EC 3.5.1.47): THECO_RS06010 (WP_015254161.1, 389 aa), THECO_RS10745 (WP_015255069.1, 399 aa), THECO_RS11920 (WP_015255297.1, 391 aa), THECO_RS17245 (WP_015256302.1, 386 aa)
  N-acetyl-(2S,6S)-2,6-diaminopimelate + H2O = (2S,6S)-2,6-diaminopimelate + acetate
- DapF, Diaminopimelate epimerase (COG0253; EC 5.1.1.7): THECO_RS10685 (WP_041853878.1, 277 aa)
  (2S,6S)-2,6-diaminopimelate = meso-2,6-diaminopimelate
- LysA, Diaminopimelate decarboxylase (COG0019; EC 4.1.1.20): THECO_RS09325 (WP_015254788.1, 443 aa)
  meso-2,6-diaminopimelate + H(+) = L-lysine + CO2
- ARO8, 2-aminoadipate aminotransferase (COG1167; EC 2.6.1.39): THECO_RS05485 (WP_015254064.1, 504 aa), THECO_RS17390 (WP_015256332.1, 433 aa), THECO_RS22190 (WP_232427744.1, 302 aa), THECO_RS22205 (WP_052835828.1, 418 aa)
  L-2-aminoadipate + 2-oxoglutarate = 2-oxoadipate + L-glutamate
Not found in this genome: DapD (COG2171), LysX (COG0189), Lys2b (COG3320), Saccharopine reductase (COG1748)
